Glutathione metabolism in unclassified Oscillibacter (metagenomic species pangenome msp_0861)
Subsystem of Gut microbiome atlas model msp_0861, a genome-scale metabolic model of unclassified Oscillibacter (metagenomic species pangenome msp_0861). It holds 5 reactions.
The model file names no subsystems; reactions are grouped by the subsystem or pathway that their identifiers have in BiGG, VMH, KEGG or MetaCyc, so a group may be only a fragment of its pathway.

- NADP + Isocitrate → NADPH + CO2 + 2-Oxoglutarate in the cytosol. Isocitrate:NADP+ oxidoreductase (decarboxylating) (EC 1.1.1.42), no gene assigned.
- H2O2 + 2 GSH → 2 H2O + Oxidized glutathione in the cytosol. Glutathione:hydrogen-peroxide oxidoreductase (EC 1.11.1.9), no gene assigned.
- H2O + GSH ⇌ L-Glutamate + Cys-Gly in the cytosol. glutathione hydralase (periplasmic) (EC 2.3.2.2, 3.4.11.4), no gene assigned.
- H2O + Cys-Gly ⇌ Glycine + L-Cysteine in the cytosol. membrane alanyl aminopeptidase (EC 3.4.11.2, 3.4.11.1, 3.4.11.23, 3.4.13.3), no gene assigned.
- GSH + L-Amino acid ⇌ Cys-Gly + (5-L-Glutamyl)-L-amino acid in the cytosol. (5-Glutamyl)-peptide:amino-acid 5-glutamyltransferase (EC 2.3.2.2), no gene assigned.